A KEGG organism pathway
Organism: Mus pahari (shrew mouse) (Eukaryotes > Animals > Mammals > Rodents)
Genes are placed on KEGG's reference pathway by orthology. The organism may not use every step.

## Interactions and regulation (reference wiring, genes placed by orthology)
* Key: -> activation, -| inhibition, => induced expression, =| repressed expression, --- binding, -+- dissociation, ..> indirect effect, -/- lost interaction, ... state change.
* Fcgr3a -> Syk
* Syk -> Map3k7
* Map3k7 -> Map2k1/Map2k2 (phosphorylation)
* Map2k1/Map2k2 -> Mapk3/Mapk1 (phosphorylation)
* Mapk3/Mapk1 -> the complex of Cybb + 110337603 [CYBA] + Ncf1 + Ncf2 + Rac1/Rac2 + Ncf4 (indirect effect)
* the complex of Cybb + 110337603 [CYBA] + Ncf1 + Ncf2 + Rac1/Rac2 + Ncf4 -> Hydrogen peroxide/Superoxide
* Hydrogen peroxide/Superoxide -> Elane (indirect effect)
* Elane ... Elane
* Raf1 -> Map2k1/Map2k2 (phosphorylation)
* Tlr7/Tlr8 -> the complex of Cybb + 110337603 [CYBA] + Ncf1 + Ncf2 + Rac1/Rac2 + Ncf4 (indirect effect)
* 12-O-Tetradecanoylphorbol 13-acetate -> Prkca/Prkcb/Prkcg (indirect effect)
* Prkca/Prkcb/Prkcg -> Atg7
* Prkca/Prkcb/Prkcg -> the complex of Cybb + 110337603 [CYBA] + Ncf1 + Ncf2 + Rac1/Rac2 + Ncf4 (indirect effect)
* Src -> Fcgr1a; 110321588 [FCGR2A]; Itgam/Itgb2/110330040 [ITGB2]; Itgal/Itgb2/110330040 [ITGB2]; Clec7a; Itgam; Cr1l; C5ar1
* 110321588 [FCGR2A] --- Syk
* Syk -> Plcb4 group (Plcb4, Plcb2, Plcb1, Plcb3, Plcg1, Plcg2); Pik3ca group (Pik3ca, Pik3cd, Pik3cb, Pik3r3, Pik3r1, Pik3r2)
* Syk -> Mapk3/Mapk1 (indirect effect)
* Plcb4 group -> Diacylglycerol; D-myo-Inositol 1,4,5-trisphosphate
* Diacylglycerol -> Prkca/Prkcb/Prkcg
* Pik3ca group -> Phosphatidylinositol-3,4,5-trisphosphate
* Phosphatidylinositol-3,4,5-trisphosphate -> Akt2/Akt3/Akt1; Nfkb1/Rela
* Akt2/Akt3/Akt1 -> Mtor (indirect effect)
* Mtor -> Atg7 (indirect effect)
* Clec7a --- Syk
* Itgal/Itgb2/110330040 [ITGB2] --- Syk
* Itgam/Itgb2/110330040 [ITGB2] --- Syk
* C5ar1 --- Syk
* C5ar1 -> Calcium cation (indirect effect)
* Calcium cation -> Padi4 (indirect effect)
* Padi4 ... Padi4
* Cr1l --- Syk
* Cr1l -> Calcium cation (indirect effect)
* Itgam --- Syk
* Itgam -> Calcium cation (indirect effect)
* Vdac1 group (Vdac1, Vdac2, Vdac3, Slc25a5, Slc25a31, Slc25a4, Ppif) -> Hydrogen peroxide/Superoxide (indirect effect)
* Mpo ... Mpo
* beta-D-Glucan -> Itgam/Itgb2/110330040 [ITGB2]; Itgal/Itgb2/110330040 [ITGB2]
* beta-D-Glucan -> Clec7a
* Mannan -> Itgam/Itgb2/110330040 [ITGB2]; Itgal/Itgb2/110330040 [ITGB2]
* Formylmethionyl-leucyl-phenylalanine methyl ester -> Fpr1 group (Fpr1, Fpr2, 110338342 [FPRL], 110338349 [FPRL], 110338374 [FPRL], 110338482 [FPRL])
* Fpr1 group -> Plcb4 group; Pik3ca group (indirect effect)
* C3 -> Itgam
* C3 -> Cr1l
* C5 -> C5ar1
* Lipopolysaccharide -> Tlr2; Tlr4
* Tlr4 -> Mapk11 group (Mapk11, Mapk12, Mapk13, Mapk14) (indirect effect)
* Tlr2 -> Mapk3/Mapk1 (indirect effect)
* the complex of Itga2b + Itgb3 --- Fga/Fgb/Fgg
* Fga/Fgb/Fgg --- Itgam/Itgb2/110330040 [ITGB2]
* 110313910 [HMGB1] -> Tlr2; Tlr4
* Vwf --- Itgam/Itgb2/110330040 [ITGB2]
* Casp4 -> Gsdmd
* Selp -> Selplg
* 110313910 [HMGB1] -> Ager
* Casp1 -> Gsdmd

## Genes
* Ncf1 (110312979): neutrophil cytosol factor 1 isoform X1 [K08011]
* Actb (110313074): actin, cytoplasmic 1 [K05692]
* Selplg (110313083): P-selectin glycoprotein ligand 1 isoform X1 [K06544]
* 110313256: histone H2A [K11251]
* Hdac6 (110313282): histone deacetylase 6 [K11407; EC 3.5.1.98]
* Slc25a5 (110313362): ADP/ATP translocase 2 [K05863]
* Clcn5 (110313363): H(+)/Cl(-) exchange transporter 5 [K05012]
* Clcn4 (110313397): H(+)/Cl(-) exchange transporter 4 [K05012]
* Hdac8 (110313451): histone deacetylase 8 isoform X1 [K11405; EC 3.5.1.98]
* Cybb (110313555): cytochrome b-245 heavy chain [K21421; EC 1.-.-.-]
* 110313910: LOW QUALITY PROTEIN: high mobility group protein B1-like [K10802]
* Tlr7 (110313948): toll-like receptor 7 isoform X1 [K05404]
* Tlr8 (110314075): toll-like receptor 8 isoform X1 [K10170]
* 110314173: histone H2B [K11252]
* 110314334: histone H2A [K11251]
* 110314471: histone H2A [K11251]
* Raf1 (110314893): RAF proto-oncogene serine/threonine-protein kinase isoform X1 [K04366; EC 2.7.11.1]
* Vwf (110316106): von Willebrand factor [K03900]
* Hdac11 (110316304): histone deacetylase 11 [K11418; EC 3.5.1.98]
* Rela (110317041): transcription factor p65 [K04735]
* Clec7a (110317129): C-type lectin domain family 7 member A isoform X1 [K10074]
* Atg7 (110317242): ubiquitin-like modifier-activating enzyme ATG7 isoform X1 [K08337]
* Akt2 (110317258): RAC-beta serine/threonine-protein kinase isoform X1 [K04456; EC 2.7.11.1]
* C5 (110317539): complement C5 [K03994]
* Src (110317793): proto-oncogene tyrosine-protein kinase Src isoform X1 [K05704; EC 2.7.10.2]
* Plcb4 (110317815): 1-phosphatidylinositol 4,5-bisphosphate phosphodiesterase beta-4 [K05858; EC 3.1.4.11]
* Hat1 (110317898): histone acetyltransferase type B catalytic subunit [K11303; EC 2.3.1.48]
* Plcb2 (110318415): 1-phosphatidylinositol 4,5-bisphosphate phosphodiesterase beta-2 isoform X1 [K05858; EC 3.1.4.11]
* Plcb1 (110319646): 1-phosphatidylinositol 4,5-bisphosphate phosphodiesterase beta-1 isoform X1 [K05858; EC 3.1.4.11]
* Plcg1 (110319649): 1-phosphatidylinositol 4,5-bisphosphate phosphodiesterase gamma-1 isoform X1 [K01116; EC 3.1.4.11]
* Pik3ca (110319750): phosphatidylinositol 4,5-bisphosphate 3-kinase catalytic subunit alpha isoform isoform X1 [K00922; EC 2.7.1.153]
* Nfkb1 (110319789): nuclear factor NF-kappa-B p105 subunit isoform X1 [K02580]
* 110319797: histone H2A [K11251]
* 110319798: histone H2A [K11251]
* 110319812: histone H2A [K11251]
* 110319859: histone H2A [K11251]
* Mapk3 (110320020): mitogen-activated protein kinase 3 isoform X1 [K04371; EC 2.7.11.24]
* Prkcb (110320075): protein kinase [K19662; EC 2.7.11.13]
* 110320079: histone H2B [K11252]
* Fcgr1a (110320097): high affinity immunoglobulin gamma Fc receptor I [K06498]
* 110320129: histone H2B [K11252]
* Slc25a31 (110320569): ADP/ATP translocase 4 [K05863]
* Fgg (110320605): fibrinogen gamma chain isoform X1 [K03905]
* Fgb (110320684): fibrinogen beta chain isoform X1 [K03904]
* Tlr2 (110320724): toll-like receptor 2 [K10159]
* 110320846: histone H3 [K11253]
* 110321041: histone H4 [K11254]
* Fga (110321050): fibrinogen alpha chain isoform X1 [K03903]
* 110321588: low affinity immunoglobulin gamma Fc region receptor III isoform X1 [K06472]
* Cr1l (110321621): complement component receptor 1-like protein isoform X1 [K04011]
* Ncf2 (110321813): neutrophil cytosol factor 2 isoform X1 [K08010]
* Selp (110322112): P-selectin [K06496]
* Fcgr3a (110322271): low affinity immunoglobulin gamma Fc region receptor IV [K06463]
* Akt3 (110322284): RAC-gamma serine/threonine-protein kinase [K04456; EC 2.7.11.1]
* Hdac4 (110322457): histone deacetylase 4 isoform X1 [K11406; EC 3.5.1.98]
* 110322701: histone H3 [K11253]
* Hdac1 (110322864): histone deacetylase 1 [K06067; EC 3.5.1.98]
* Pik3r3 (110322865): phosphatidylinositol 3-kinase regulatory subunit gamma isoform X1 [K02649]
* Mtor (110323363): serine/threonine-protein kinase mTOR [K07203; EC 2.7.11.1]
* Padi4 (110323394): protein-arginine deiminase type-4 [K24669; EC 3.5.3.15]
* Pik3cd (110323448): phosphatidylinositol 4,5-bisphosphate 3-kinase catalytic subunit delta isoform isoform X1 [K00922; EC 2.7.1.153]
* Tlr4 (110323586): toll-like receptor 4 [K10160]
* 110324239: histone H2B [K11252]
* Hdac9 (110324240): histone deacetylase 9 isoform X1 [K11409; EC 3.5.1.98]
* Akt1 (110324386): RAC-alpha serine/threonine-protein kinase isoform X1 [K04456; EC 2.7.11.1]
* Vdac2 (110325370): voltage-dependent anion-selective channel protein 2 [K15040]
* 110325404: cathepsin G [K01319; EC 3.4.21.20]
* Ppif (110325751): peptidyl-prolyl cis-trans isomerase F, mitochondrial [K09565; EC 5.2.1.8]
* Hdac2 (110326229): histone deacetylase 2 [K06067; EC 3.5.1.98]
* 110326259: histone H2A [K11251]
* Map2k2 (110326321): dual specificity mitogen-activated protein kinase kinase 2 isoform X1 [K04369; EC 2.7.12.2]
* Itgb2 (110326926): integrin beta-2 [K06464]
* Elane (110326943): neutrophil elastase [K01327; EC 3.4.21.37]
* Map2k1 (110327244): dual specificity mitogen-activated protein kinase kinase 1 [K04368; EC 2.7.12.2]
* Pik3cb (110327251): phosphatidylinositol 4,5-bisphosphate 3-kinase catalytic subunit beta isoform isoform X1 [K00922; EC 2.7.1.153]
* Itgam (110327528): integrin alpha-M isoform X1 [K06461]
* 110327955: histone H2A [K11251]
* Casp4 (110328019): caspase-4 [K04394; EC 3.4.22.57, 3.4.22.64]
* Casp1 (110328145): caspase-1 [K01370; EC 3.4.22.36]
* Aqp9 (110328264): aquaporin-9 [K09877]
* Camp (110328557): cathelicidin antimicrobial peptide [K13916]
* 110328748: histone H2B [K11252]
* Pik3r1 (110328811): phosphatidylinositol 3-kinase regulatory subunit alpha isoform X1 [K02649]
* 110329114: histone H3 [K11253]
* Mapk1 (110329343): mitogen-activated protein kinase 1 isoform X1 [K04371; EC 2.7.11.24]
* 110329627: histone H3 [K11253]
* 110330040: LOW QUALITY PROTEIN: integrin beta-2-like protein [K06464]
* 110330450: histone H2A [K11251]
* Actg1 (110331106): actin, cytoplasmic 2 [K05692]
* H3-4 (110331312): histone H3 [K11253]
* 110331315: histone H2A [K11251]
* 110331317: histone H2B [K11252]
* 110331321: histone H2B [K11252]
* Vdac1 (110331342): voltage-dependent anion-selective channel protein 1 isoform X1 [K05862]
* Mpo (110331385): myeloperoxidase [K10789; EC 1.11.2.2]
* 110331670: histone H3 [K11253]
* Gp1ba (110331805): platelet glycoprotein Ib alpha chain [K06261]
* Itga2b (110331902): integrin alpha-IIb [K06476]
* Itgb3 (110331915): integrin beta-3 [K06493]
* Hdac5 (110332270): histone deacetylase 5 isoform X1 [K11406; EC 3.5.1.98]
* Prkca (110332714): protein kinase [K02677; EC 2.7.11.13]
* 110333318: histone H3 [K11253]
* Hdac3 (110333513): histone deacetylase 3 [K11404; EC 3.5.1.98]
* 110333599: histone H2A [K11251]
* 110333733: histone H2B [K11252]
* 110333735: histone H2A [K11251]
* Syk (110333852): tyrosine-protein kinase SYK isoform X1 [K05855; EC 2.7.10.2]
* 110333894: histone H2A [K11251]
* 110333895: histone H4 [K11254]
* 110333929: histone H3 [K11253]
* 110333933: histone H3 [K11253]
* 110333936: histone H2A [K11251]
* 110333937: histone H2A [K11251]
* 110333938: histone H3 [K11253]
* 110333939: histone H2B [K11252]
* 110333940: histone H2B [K11252]
* 110333941: histone H2B [K11252]
* 110333942: histone H2B [K11252]
* 110333943: histone H4 [K11254]
* 110333944: histone H4 [K11254]
* 110333945: histone H2A [K11251]
* 110334001: histone H2B [K11252]
* 110334102: histone H2B [K11252]
* 110334103: histone H3 [K11253]
* 110334104: histone H2A [K11251]
* 110334105: histone H2A [K11251]
* 110334106: histone H2B [K11252]
* 110334107: histone H2B [K11252]
* 110334108: histone H2B [K11252]
* 110334109: histone H2A [K11251]
* 110334111: histone H4 [K11254]
* 110334112: histone H4 [K11254]
* 110334113: histone H4 [K11254]
* 110334227: histone H2A [K11251]
* 110334228: histone H4 [K11254]
* 110334275: histone H4 [K11254]
* 110334276: histone H3 [K11253]
* 110334283: histone H2A [K11251]
* 110334292: histone H3 [K11253]
* Mapk11 (110334495): mitogen-activated protein kinase 11 isoform X1 [K04441; EC 2.7.11.24]
* Rac2 (110334678): ras-related C3 botulinum toxin substrate 2 isoform X1 [K07860]
* Hdac10 (110334826): histone deacetylase 10 [K18671; EC 3.5.1.98]
* Mapk12 (110334829): mitogen-activated protein kinase 12 isoform X1 [K04441; EC 2.7.11.24]
* Hdac7 (110334845): histone deacetylase 7 isoform X1 [K11408; EC 3.5.1.98]
* Ncf4 (110335015): neutrophil cytosol factor 4 [K08012]
* 110335052: histone H3 [K11253]
* Gsdmd (110335163): gasdermin-D [K20917]
* Ager (110335608): advanced glycosylation end product-specific receptor isoform X1 [K19722]
* C3 (110335652): complement C3 [K03990]
* Clcn3 (110336181): H(+)/Cl(-) exchange transporter 3 isoform X1 [K05012]
* Vdac3 (110336305): voltage-dependent anion-selective channel protein 3 isoform X1 [K15041]
* 110336365: histone H3 [K11253]
* Prkcg (110336366): protein kinase [K19663; EC 2.7.11.13]
* Slc25a4 (110336417): ADP/ATP translocase 1 [K05863]
* Pik3r2 (110336420): phosphatidylinositol 3-kinase regulatory subunit beta [K02649]
* Plcb3 (110336671): 1-phosphatidylinositol 4,5-bisphosphate phosphodiesterase beta-3 isoform X1 [K05858; EC 3.1.4.11]
* C5ar1 (110337033): C5a anaphylatoxin chemotactic receptor 1 [K04010]
* Plcg2 (110337392): 1-phosphatidylinositol 4,5-bisphosphate phosphodiesterase gamma-2 [K05859; EC 3.1.4.11]
* 110337603: cytochrome b-245 light chain isoform X1 [K08009]
* Mapk13 (110337896): mitogen-activated protein kinase 13 [K04441; EC 2.7.11.24]
* Mapk14 (110337946): mitogen-activated protein kinase 14 isoform X1 [K04441; EC 2.7.11.24]
* 110338342: formyl peptide receptor-related sequence 1 [K04173]
* 110338349: formyl peptide receptor-related sequence 4 [K04173]
* Fpr2 (110338357): N-formyl peptide receptor 2 [K04173]
* 110338374: formyl peptide receptor-related sequence 6 [K04173]
* Fpr1 (110338420): fMet-Leu-Phe receptor [K04172]
* 110338482: formyl peptide receptor-related sequence 3 [K04173]
* Map3k7 (110338656): mitogen-activated protein kinase kinase kinase 7 isoform X1 [K04427; EC 2.7.11.25]
* Itgal (110338926): integrin alpha-L isoform X1 [K05718]
* Rac1 (110339030): ras-related C3 botulinum toxin substrate 1 isoform X1 [K04392]

## Compounds on the reference map, across all species
Hydrogen peroxide; DNA; Calcium cation; Diacylglycerol; Lipopolysaccharide; Mannan; Hyaluronate; beta-D-Glucan; Superoxide; D-myo-Inositol 1,4,5-trisphosphate; 12-O-Tetradecanoylphorbol 13-acetate; Phosphatidylinositol-3,4,5-trisphosphate; Formylmethionyl-leucyl-phenylalanine methyl ester

The pathway described above: Neutrophil extracellular trap formation - Mus pahari (shrew mouse)
KEGG pathway mpah04613
Class: Organismal Systems > Immune system

Neutrophils play a central role in innate immune defense. One of the mechanisms of neutrophil action is the formation of neutrophil extracellular traps (NETs), the extracellular structures composed of chromatin coated with histones, proteases and granular and cytosolic proteins that help catch and kill microorganisms. NETs are formed by a process known as "NETosis" that can be triggered by microorganisms and endogenous stimuli, such as damage-associated molecular patterns and immune complexes, and involves activation in most cases of nicotinamide adenine dinucleotide phosphate (NADPH)-oxidase, which produces reactive oxygen species (ROS). Recent study has reported that there are two different mechanisms of NETosis, including a lytic NETosis and a vital NETosis. Lytic NETosis begins with nuclear delobulation and the disassembly of the nuclear envelope and continues with loss of cellular polarization, chromatin decondensation and plasma membrane rupture. Vital NETosis can occur independently of cell death and involves the secreted expulsion of nuclear chromatin that is accompanied by the release of granule proteins through degranulation.

## Related pathways
* MAPK signaling pathway; Calcium signaling pathway; Autophagy - animal; PI3K-Akt signaling pathway; Complement and coagulation cascades; Platelet activation; Toll-like receptor signaling pathway; NOD-like receptor signaling pathway; Fc gamma R-mediated phagosome formation
